EMBL GEMs Peptoclostridium acidaminophilum DSM 3953: Nitrogen metabolism
Organism: Peptoclostridium acidaminophilum DSM 3953
3 reactions and 1 gene.
The model file names no subsystems; reactions are grouped by the subsystem or pathway that their identifiers have in BiGG, VMH, KEGG or MetaCyc, so a group may be only a fragment of its pathway.

1. Carbamate kinase (CBMKr), EC 2.7.2.2
   ATP + CO2 + Ammonium <=> ADP + Carbamoyl phosphate + 2 H+  (cytosol)
   Genes: WP_025437044.1

2. Nitrite Reductase (Ubiquinole-8, periplasm) (NTRIR3pp)
   3 Ubiquinol-8 [cytosol] + 2 H+ [periplasm] + Nitrite [periplasm] => 3 Ubiquinone-8 [cytosol] + 2 H2O [periplasm] + Ammonium [periplasm]

3. Nitrite Reductase (Menaquinole-8, periplasm) (NTRIR4pp)
   3 Menaquinol 8 [cytosol] + 2 H+ [periplasm] + Nitrite [periplasm] => 3 Menaquinone 8 [cytosol] + 2 H2O [periplasm] + Ammonium [periplasm]